Sulfur metabolism in Capsella grandiflora

Organism: Capsella grandiflora. PlantSEED functional roles with their genes and reactions; genes were assigned by protein similarity to curated Arabidopsis enzymes.

Adenylylsulfate kinase (EC 2.7.1.25)
  genes: Cagra.5414s0020.1, Cagra.9228s0002.1
  ATP + APS <=> ADP + 3-phosphoadenylylsulfate + H+
Sulfate adenylyltransferase (EC 2.7.7.4)
  genes: Cagra.1189s0061.1, Cagra.1961s0015.1, Cagra.3691s0005.1, Cagra.2954s0002.1
  PPi + APS => ATP + Sulfate + H+
Sulfite oxidase (EC 1.8.3.1)
  genes: Cagra.1561s0053.1
  H2O + O2 + Sulfite => H2O2 + Sulfate + H+
Adenylyl-sulfate reductase [glutathione] (EC 1.8.4.9)
  genes: Cagra.4137s0007.1, Cagra.5408s0001.1, Cagra.10510s0002.1
  AMP + H+ + Sulfite + Oxidized glutathione <=> 2 GSH + APS
Ferredoxin--sulfite reductase (EC 1.8.7.1)
  genes: Cagra.5249s0001.1
  3 H2O + H2S + 6 Oxidized-ferredoxins <=> 6 H+ + Sulfite + 6 Reduced-ferredoxins

Class: Cofactors; Other; other

MetaCyc pathways covered: sulfite oxidation IV; sulfate activation for sulfonation; assimilatory sulfate reduction II